Peptidoglycan biosynthesis - Streptomyces okerensis
KEGG pathway soke00550
Organism: Streptomyces okerensis (Prokaryotes > Bacteria > Actinomycetota > Streptomyces)
Genes are placed on KEGG's reference pathway by orthology. The organism may not use every step.
Only part of this genome's gene assignments is listed here.
Class: Metabolism > Glycan biosynthesis and metabolism

## Reactions
* UDP-N-acetylmuramoyl-L-alanine => UDP-N-acetylmuramoyl-L-alanyl-D-glutamate. ATP + UDP-N-acetylmuramoyl-L-alanine + D-Glutamate <=> ADP + Orthophosphate + UDP-N-acetylmuramoyl-L-alanyl-D-glutamate (R02783, EC 6.3.2.9). Catalysed by UDP-N-acetylmuramoylalanine--D-glutamate ligase: murD (ACE1N8_09095).
* UDP-N-acetylmuramoyl-L-alanyl-gamma-D-glutamyl-L-lysine + D-Alanyl-D-alanine => UDPMurNAc(oyl-L-Ala-D-gamma-Glu-L-Lys-D-Ala-D-Ala). ATP + UDP-N-acetylmuramoyl-L-alanyl-gamma-D-glutamyl-L-lysine + D-Alanyl-D-alanine <=> ADP + Orthophosphate + UDPMurNAc(oyl-L-Ala-D-gamma-Glu-L-Lys-D-Ala-D-Ala) (R04573, EC 6.3.2.10). Catalysed by UDP-N-acetylmuramoyl-tripeptide--D-alanyl-D-alanine ligase: murF (ACE1N8_09105).
* UDPMurNAc(oyl-L-Ala-D-gamma-Glu-L-Lys-D-Ala-D-Ala) + di-trans,poly-cis-Undecaprenyl phosphate => MurAc(oyl-L-Ala-D-gamma-Glu-L-Lys-D-Ala-D-Ala)-diphospho-undecaprenol. UDPMurNAc(oyl-L-Ala-D-gamma-Glu-L-Lys-D-Ala-D-Ala) + di-trans,poly-cis-Undecaprenyl phosphate <=> UMP + MurAc(oyl-L-Ala-D-gamma-Glu-L-Lys-D-Ala-D-Ala)-diphospho-undecaprenol (R05629, EC 2.7.8.13). Catalysed by phospho-N-acetylmuramoyl-pentapeptide-transferase: mraY (ACE1N8_09100).
* MurAc(oyl-L-Ala-D-gamma-Glu-L-Lys-D-Ala-D-Ala)-diphospho-undecaprenol => Undecaprenyl-diphospho-N-acetylmuramoyl-(N-acetylglucosamine)-L-alanyl-gamma-D-glutamyl-L-lysyl-D-alanyl-D-alanine. MurAc(oyl-L-Ala-D-gamma-Glu-L-Lys-D-Ala-D-Ala)-diphospho-undecaprenol + UDP-N-acetyl-alpha-D-glucosamine <=> Undecaprenyl-diphospho-N-acetylmuramoyl-(N-acetylglucosamine)-L-alanyl-gamma-D-glutamyl-L-lysyl-D-alanyl-D-alanine + UDP (R05662, EC 2.4.1.227). Catalysed by UDP-N-acetylglucosamine--N-acetylmuramyl-(pentapeptide) pyrophosphoryl-undecaprenol N-acetylglucosamine transferase: murG (ACE1N8_09085).
* UDP-N-acetylmuramoyl-L-alanyl-gamma-D-glutamyl-meso-2,6-diaminopimelate + D-Alanyl-D-alanine => UDP-N-acetylmuramoyl-L-alanyl-D-glutamyl-6-carboxy-L-lysyl-D-alanyl-D-alanine. ATP + UDP-N-acetylmuramoyl-L-alanyl-gamma-D-glutamyl-meso-2,6-diaminopimelate + D-Alanyl-D-alanine <=> ADP + Orthophosphate + UDP-N-acetylmuramoyl-L-alanyl-D-glutamyl-6-carboxy-L-lysyl-D-alanyl-D-alanine (R04617, EC 6.3.2.10). Catalysed by UDP-N-acetylmuramoyl-tripeptide--D-alanyl-D-alanine ligase: murF.
* UDP-N-acetylmuramoyl-L-alanyl-D-glutamyl-6-carboxy-L-lysyl-D-alanyl-D-alanine + di-trans,poly-cis-Undecaprenyl phosphate => Undecaprenyl-diphospho-N-acetylmuramoyl-L-alanyl-D-glutamyl-meso-2,6-diaminopimeloyl-D-alanyl-D-alanine. UDP-N-acetylmuramoyl-L-alanyl-D-glutamyl-6-carboxy-L-lysyl-D-alanyl-D-alanine + di-trans,poly-cis-Undecaprenyl phosphate <=> UMP + Undecaprenyl-diphospho-N-acetylmuramoyl-L-alanyl-D-glutamyl-meso-2,6-diaminopimeloyl-D-alanyl-D-alanine (R05630, EC 2.7.8.13). Catalysed by phospho-N-acetylmuramoyl-pentapeptide-transferase: mraY.
* Undecaprenyl-diphospho-N-acetylmuramoyl-L-alanyl-D-glutamyl-meso-2,6-diaminopimeloyl-D-alanyl-D-alanine => Undecaprenyl-diphospho-N-acetylmuramoyl-(N-acetylglucosamine)-L-alanyl-D-glutamyl-meso-2,6-diaminopimeloyl-D-alanyl-D-alanine. Undecaprenyl-diphospho-N-acetylmuramoyl-L-alanyl-D-glutamyl-meso-2,6-diaminopimeloyl-D-alanyl-D-alanine + UDP-N-acetyl-alpha-D-glucosamine <=> Undecaprenyl-diphospho-N-acetylmuramoyl-(N-acetylglucosamine)-L-alanyl-D-glutamyl-meso-2,6-diaminopimeloyl-D-alanyl-D-alanine + UDP (R05032, EC 2.4.1.227). Catalysed by UDP-N-acetylglucosamine--N-acetylmuramyl-(pentapeptide) pyrophosphoryl-undecaprenol N-acetylglucosamine transferase: murG.

## Other genes on the map
* ftsW (ACE1N8_09090): putative lipid II flippase FtsW [K03588; EC 2.4.99.28]
* ACE1N8_17645: peptidoglycan D,D-transpeptidase FtsI family protein [K05364]
* mrdA (ACE1N8_12035): penicillin-binding protein 2 [K05515; EC 3.4.16.4]
* rodA (ACE1N8_12030): peptidoglycan glycosyltransferase [K05837; EC 2.4.99.28]
* ACE1N8_03840: D-alanyl-D-alanine carboxypeptidase family protein [K07258; EC 3.4.16.4]
